Staphylococcus aureus NCTC4137

Carbohydrate-active enzymes of this genome, by CAZy family (locus or protein name [GenBank protein]).
Taxonomy ID: 1280
Lineage: cellular organisms; Bacteria; Bacillati; Bacillota; Bacilli; Caryophanales; Staphylococcaceae; Staphylococcus
Glycoside Hydrolases (GH) in 14 proteins; GlycosylTransferases (GT) in 21 proteins; Polysaccharide Lyases (PL) in 2 proteins; Carbohydrate Esterases (CE) in 2 proteins; Carbohydrate-Binding Modules (CBM) in 5 proteins

GH1
  NCTC4137_02140 (LacG) [VDZ27235.1]
  NCTC4137_00216 (BglA) [VDZ22882.1]
GH13
  NCTC4137_01421 (MalA) [VDZ25687.1]
  NCTC4137_00420 (TreA) [VDZ23258.1]
GH32
  NCTC4137_01978 (ScrB) [VDZ26931.1]
GH73
  NCTC4137_00369 [VDZ23166.1]
  NCTC4137_00935 (Atl_1) [VDZ24317.1]
  NCTC4137_01684 (Atl_2) [VDZ26405.1]
  NCTC4137_02248 (Atl_3) [VDZ27449.1]
  NCTC4137_02582 [VDZ28111.1]
GH170
  NCTC4137_00139 [VDZ22721.1]
GHnc
  NCTC4137_01903 (YqbO) [VDZ26765.1]
  NCTC4137_02508 (IsaA) [VDZ27961.1]
  NCTC4137_02040 (SceD) [VDZ27044.1]
GT2
  NCTC4137_00614 (TagX) [VDZ23569.1]
  NCTC4137_02604 (IcaA) [VDZ28155.1]
  NCTC4137_00208 [VDZ22872.1]
  NCTC4137_02502 (CrtQ) [VDZ27949.1]
  NCTC4137_00678 (YfdH) [VDZ23692.1]
GT4
  NCTC4137_02586 (GftA) [VDZ28119.1]
  NCTC4137_00530 (Tage_2) [VDZ23413.1]
  NCTC4137_00529 (Tage_1) [VDZ23411.1]
  NCTC4137_00107 (CapI) [VDZ22660.1]
  NCTC4137_01370 (Pimb_2) [VDZ25497.1]
  NCTC4137_00110 (CapL) [VDZ22665.1]
  NCTC4137_00080 (Pimb_1) [VDZ22614.1]
GT8
  NCTC4137_02585 [VDZ28117.1]
GT26
  NCTC4137_00610 (TagA) [VDZ23561.1]
GT28
  NCTC4137_01330 (MurG) [VDZ25387.1]
  NCTC4137_00898 (UgtP) [VDZ24235.1]
GT51
  NCTC4137_01362 (PonA) [VDZ25476.1]
  NCTC4137_01825 (MgT) [VDZ26605.1]
  NCTC4137_01639 (SgtA) [VDZ26276.1]
GT119
  NCTC4137_00996 (Ftsw_1) [VDZ24473.1]
  NCTC4137_02027 (Ftsw_2) [VDZ27020.1]
PL8
  NCTC4137_01716 [VDZ26467.1]
  NCTC4137_02154 [VDZ27263.1]
CE4
  NCTC4137_02606 (IcaB) [VDZ28159.1]
CE9
  NCTC4137_00675 (NagA) [VDZ23686.1]
CBM50
  NCTC4137_00061 (SpA) [VDZ22585.1]
  NCTC4137_01391 (EbpS) [VDZ25599.1]
  NCTC4137_00729 (LysM) [VDZ23837.1]
CBM50+CBM50
  NCTC4137_00639 (SsaA) [VDZ23615.1]
CBM50+CBM50+CBM50
  NCTC4137_00409 (AmiD) [VDZ23240.1]